Glycerolipid metabolism - Perca flavescens (yellow perch)
KEGG pathway pflv00561
Organism: Perca flavescens (yellow perch) (Eukaryotes > Animals > Fishes > other Teleostei)
Genes are placed on KEGG's reference pathway by orthology. The organism may not use every step.
Class: Metabolism > Lipid metabolism

[Triacylglycerol biosynthesis (module M00089, complete in this genome)]
Step 1: sn-Glycerol 3-phosphate => 1-Acyl-sn-glycerol 3-phosphate. sn-Glycerol 3-phosphate + Acyl-CoA <=> 1-Acyl-sn-glycerol 3-phosphate + CoA (R00851, EC 2.3.1.15). Catalysed by glycerol-3-phosphate O-acyltransferase 1/2: gpam (114548126), gpat2 (114555774); glycerol-3-phosphate O-acyltransferase 3/4: gpat4 (114555269), agpat9l (114555703), gpat4 (114570975), gpat3 (114571226).
Step 2: 1-Acyl-sn-glycerol 3-phosphate => Phosphatidate. Phosphatidate + CoA <=> 1-Acyl-sn-glycerol 3-phosphate + Acyl-CoA (R02241, EC 2.3.1.51). Catalysed by lysophosphatidate acyltransferase: agpat2 (114571203); lysocardiolipin and lysophospholipid acyltransferase: lclat1 (114546837); lysophospholipid acyltransferase 1/2: mboat2a (114547304), mboat1 (114557661), mboat2b (114573676); lysophosphatidic acid acyltransferase / lysophosphatidylinositol acyltransferase: agpat3 (114564161), agpat4 (114572270); lysophosphatidiate acyltransferase: agpat5 (114572008).
Step 3: Phosphatidate => 1,2-Diacyl-sn-glycerol. Phosphatidate + H2O <=> 1,2-Diacyl-sn-glycerol + Orthophosphate (R02239, EC 3.1.3.4). Catalysed by phospholipid phosphatase: plpp2a (114546875), 114555793, plpp3 (114561130), plpp2b (114561513), 114565001, ppap2d (114568926), plpp1a (114570824), 114572321; phosphatidate phosphatase LPIN: lpin2 (114548996), lpin1a (114553634), 114553993, 114553994, lpin2 (114565501), lpin1 (114573090); diacylglycerol diphosphate phosphatase / phosphatidate phosphatase: plpp5 (114555327), plpp4 (114572519).
Step 4: 1,2-Diacyl-sn-glycerol => Triacylglycerol. Triacylglycerol + CoA <=> 1,2-Diacyl-sn-glycerol + Acyl-CoA (R02251, EC 2.3.1.20). Catalysed by diacylglycerol O-acyltransferase 1: dgat1b (114557920), 114560717, dgat1a (114568204); diacylglycerol O-acyltransferase 2: mogat3b (114566209), dgat2 (114566643).

[Acylglycerol degradation (module M00098, complete in this genome)]
Step 1: Triacylglycerol => 1,2-Diacyl-sn-glycerol. Triacylglycerol + H2O <=> 1,2-Diacyl-sn-glycerol + Fatty acid (R02250, EC 3.1.1.3). Catalysed by bile salt-stimulated lipase: 114555425, 114571059, 114571097, 114571244, 114571245; patatin-like phospholipase domain-containing protein 3: pnpla3 (114550248); pancreatic lipase-related protein 1: 114572386; patatin-like phospholipase domain-containing protein 2: pnpla1 (114558527), 114559722, pnpla2 (114560038), 114560097; hepatic triacylglycerol lipase: lipca (114571870); endothelial lipase: lipg (114555207).
Step 2: 1,2-Diacyl-sn-glycerol => 1-Acylglycerol. 1,2-Diacyl-sn-glycerol + H2O <=> 1-Acylglycerol + Fatty acid (R02687, EC 3.1.1.3). Catalysed by bile salt-stimulated lipase: 114555425, 114571059, 114571097, 114571244, 114571245; patatin-like phospholipase domain-containing protein 3: pnpla3; pancreatic lipase-related protein 1: 114572386; patatin-like phospholipase domain-containing protein 2: pnpla1, 114559722, pnpla2, 114560097; hepatic triacylglycerol lipase: lipca; endothelial lipase: lipg.
Step 3: 1-Acylglycerol => Glycerol. 1-Acylglycerol + H2O <=> Glycerol + Fatty acid (R01351, EC 3.1.1.23). Catalysed by acylglycerol lipase: mgll (114559389); abhydrolase domain-containing protein 16A: abhd16a (114557485).

[Further reactions]
Glycerol => sn-Glycerol 3-phosphate. ATP + Glycerol <=> ADP + sn-Glycerol 3-phosphate (R00847, EC 2.7.1.30). Catalysed by glycerol kinase: gk (114551188), 114563765.
1-Acylglycerol => 1-Acyl-sn-glycerol 3-phosphate. ATP + 1-Acylglycerol <=> ADP + 1-Acyl-sn-glycerol 3-phosphate (R02757, EC 2.7.1.94). Catalysed by acylglycerol kinase: agk (114559775).
1-Acylglycerol => 1,2-Diacyl-sn-glycerol. Acyl-CoA + 1-Acylglycerol <=> CoA + 1,2-Diacyl-sn-glycerol (R03755, EC 2.3.1.22). Catalysed by 2-acylglycerol O-acyltransferase 2: mogat3a (114545767), mogat2 (114567090); DGAT1/2-independent enzyme synthesizing storage lipids: tmem68 (114565868).
1,2-Diacyl-sn-glycerol => Phosphatidate. ATP + 1,2-Diacyl-sn-glycerol <=> ADP + Phosphatidate (R02240, EC 2.7.1.107). Catalysed by diacylglycerol kinase (ATP): si:dkey-172j4.3 (114545945), dgki (114550104), dgkza (114550818), dgkab (114553781), dgkb (114557024), dgkaa (114558918), dgke (114561931), 114563327, dgkg (114564357), dgkh (114564363).
Digalactosyl-diacylglycerol => 1,2-Diacyl-3-beta-D-galactosyl-sn-glycerol. Digalactosyl-diacylglycerol + H2O <=> 1,2-Diacyl-3-beta-D-galactosyl-sn-glycerol + D-Galactose (R04470, EC 3.2.1.22). Catalysed by alpha-galactosidase: gla (114562536).
Triacylglycerol => Fatty acid + 1,2-Diacyl-sn-glycerol. Glycerol + Fatty acid <=> Triacylglycerol (R01350, EC 3.1.1.34). Catalysed by lipoprotein lipase: lpl2a (114561073), lpla (114561172).
1-Acylglycerol => 1,2-Diacyl-sn-glycerol. 2,3-Dehydroacyl-CoA + 1-Acylglycerol <=> CoA + 1,2-Diacyl-sn-glycerol (R03756, EC 2.3.1.22). Catalysed by 2-acylglycerol O-acyltransferase 2: mogat3a, mogat2; DGAT1/2-independent enzyme synthesizing storage lipids: tmem68.
Glycerone => Glycerone phosphate. ATP + Glycerone <=> ADP + Glycerone phosphate (R01011, EC 2.7.1.29). Catalysed by triose/dihydroxyacetone kinase / FAD-AMP lyase (cyclizing): tkfc (114573915).
Glycerol <=> D-Glyceraldehyde. Glycerol + NAD+ <=> D-Glyceraldehyde + NADH + H+ (R01036, EC 1.1.1.21). Catalysed by aldehyde reductase: akr1b1.2 (114549927).
D-Glyceraldehyde <=> D-Glycerate. D-Glyceraldehyde + NAD+ + H2O <=> D-Glycerate + NADH + H+ (R01752, EC 1.2.1.3). Catalysed by aldehyde dehydrogenase (NAD+): 114552712, 114553232, aldh2 (114556981), aldh3a2b (114567257), aldh16a1 (114569270); aldehyde dehydrogenase family 9 member A1: aldh9a1b (114564803), 114567870; aldehyde dehydrogenase family 7 member A1: aldh7a1 (114561474).
D-Glycerate => 2-Phospho-D-glycerate. D-Glycerate + ATP <=> 2-Phospho-D-glycerate + ADP (R08572, EC 2.7.1.165). Catalysed by glycerate 2-kinase: glyctk (114554522).
Glycerol <=> D-Glyceraldehyde. Glycerol + NADP+ <=> D-Glyceraldehyde + NADPH + H+ (R01041, EC 1.1.1.2, 1.1.1.21). Catalysed by alcohol dehydrogenase (NADP+): akr1a1a (114555805), akr1a1b (114561866); aldehyde reductase: akr1b1.2.

[Modules complete in this genome]
Acylglycerol degradation (M00098)
Triacylglycerol biosynthesis (M00089)
